Organism: Marinobacter confluentis. Proteins placed by automatic annotation (unreviewed entries).

Sub-pathway: carbamoyl phosphate from L-arginine
Step 1 of 2: arginine deiminase (EC 3.5.3.6). Genes: arcA (E5Q11_11640, A0A4Z1C7C0)
  L-arginine + H2O = L-citrulline + NH4(+) [RHEA:19597]

Pathway: L-arginine degradation via ADI pathway (amino-acid degradation) in Marinobacter confluentis.
